Organism: Litoreibacter meonggei. Proteins placed by automatic annotation (unreviewed entries).

Other members. Genes: BCF46_3509 (A0A497VJV7)

Pathway: Calvin cycle (carbohydrate biosynthesis) in Litoreibacter meonggei.
